Sulfate assimilation in Calyptomena viridis

Class: Sulfur metabolism. Proteins placed by automatic annotation (unreviewed entries).

Other members. Genes: Papss1 (CALVIR_R06600, A0A851CJ73), Papss2 (CALVIR_R10758, A0A851CMA8)
